A KEGG organism pathway
Organism: Shigella dysenteriae 1617 (serotype 1) (Prokaryotes > Bacteria > Enterobacteria > Shigella)
The steps and any description are KEGG's general ones. This genome's genes are matched to them by orthology.

[Reactions]
  Phenyllactate <=> Phenylpyruvate. Phenyllactate + NAD+ <=> Phenylpyruvate + NADH + H+ (R01370, EC 1.1.1.237). Catalysed by hydroxycarboxylate dehydrogenase B: Asd1617_01003.
  Phenylpyruvate <=> L-Phenylalanine. L-Phenylalanine + 2-Oxoglutarate <=> Phenylpyruvate + L-Glutamate (R00694, EC 2.6.1.1, 2.6.1.57, 2.6.1.9). Catalysed by aspartate aminotransferase: Asd1617_03139; histidinol-phosphate aminotransferase: Asd1617_03001; aromatic-amino-acid transaminase: Asd1617_05946.
  D-Phenylalanine => Phenylpyruvate. D-Phenylalanine + H2O + Quinone <=> Phenylpyruvate + Ammonia + Hydroquinone (R01374, EC 1.4.5.1). Catalysed by D-amino-acid dehydrogenase: Asd1617_01604.
  L-Phenylalanine => N-Acetyl-L-phenylalanine. Acetyl-CoA + L-Phenylalanine <=> CoA + N-Acetyl-L-phenylalanine (R00693, EC 2.3.1.53). Catalysed by L-phenylalanine/L-methionine N-acetyltransferase: Asd1617_04746.
  L-Phenylalanine => 2-Phenylacetamide. L-Phenylalanine + Oxygen <=> 2-Phenylacetamide + CO2 (R00698, EC 1.11.1.21). Catalysed by catalase-peroxidase: Asd1617_04969.
  Phenyllactate <=> Phenylpyruvate. Phenyllactate + NADP+ <=> Phenylpyruvate + NADPH + H+ (R01371, EC 1.1.1.237). Catalysed by hydroxycarboxylate dehydrogenase B: Asd1617_01003.

Name of this pathway: Phenylalanine metabolism - Shigella dysenteriae 1617 (serotype 1)
KEGG pathway sdz00360
Class: Metabolism > Amino acid metabolism
